N-acetylmuramate degradation in Jiangella alba

Class: Amino-sugar metabolism. Proteins placed by automatic annotation (unreviewed entries).

Member: N-acetylmuramic acid 6-phosphate etherase (EC 4.2.1.126). Genes: murQ (SAMN04488561_5352, A0A1H5PRM6)
  N-acetyl-D-muramate 6-phosphate + H2O = N-acetyl-D-glucosamine 6-phosphate + (R)-lactate [RHEA:26410]
